Pathway: Pentose phosphate pathway - Kroppenstedtia eburnea
KEGG pathway keb00030
Organism: Kroppenstedtia eburnea (Prokaryotes > Bacteria > Bacilli > Kroppenstedtia)
The steps and any description are KEGG's general ones. This genome's genes are matched to them by orthology.
Class: Metabolism > Carbohydrate metabolism

Pentose phosphate pathway, non-oxidative phase, fructose-6P => ribose-5P (module M00007, complete in this genome)
Step 1: D-Fructose 6-phosphate + D-Glyceraldehyde 3-phosphate <=> D-Erythrose 4-phosphate + D-Xylulose 5-phosphate (R01067, EC 2.2.1.1). Catalysed by transketolase: GXN75_10225, GXN75_10230, tkt (GXN75_13600).
Step 2: D-Erythrose 4-phosphate + D-Fructose 6-phosphate <=> Sedoheptulose 7-phosphate + D-Glyceraldehyde 3-phosphate. Sedoheptulose 7-phosphate + D-Glyceraldehyde 3-phosphate <=> D-Erythrose 4-phosphate + D-Fructose 6-phosphate (R08575, EC 2.2.1.2). Catalysed by transaldolase: fsa (GXN75_16990).
Step 3: Sedoheptulose 7-phosphate + D-Glyceraldehyde 3-phosphate <=> D-Ribose 5-phosphate + D-Xylulose 5-phosphate (R01641, EC 2.2.1.1). Catalysed by transketolase: GXN75_10225, GXN75_10230, tkt.
Step 4: D-Xylulose 5-phosphate <=> D-Ribulose 5-phosphate. D-Ribulose 5-phosphate <=> D-Xylulose 5-phosphate (R01529, EC 5.1.3.1). Catalysed by ribulose-phosphate 3-epimerase: GXN75_10705.
Step 5: D-Ribulose 5-phosphate <=> D-Ribose 5-phosphate. D-Ribose 5-phosphate <=> D-Ribulose 5-phosphate (R01056, EC 5.3.1.6). Catalysed by ribose 5-phosphate isomerase B: rpiB (GXN75_16910).

Pentose phosphate pathway (Pentose phosphate cycle) (module M00004, partly present)
Step 1: beta-D-Glucose 6-phosphate => D-Glucono-1,5-lactone 6-phosphate. Reaction R02736 or R10907. No gene is listed for this step.
Step 2: D-Glucono-1,5-lactone 6-phosphate => 6-Phospho-D-gluconate. Reaction R02035. No gene is listed for this step.
Step 3: 6-Phospho-D-gluconate => D-Ribulose 5-phosphate. 6-Phospho-D-gluconate + NADP+ <=> D-Ribulose 5-phosphate + CO2 + NADPH + H+ (R01528, EC 1.1.1.44). Catalysed by 6-phosphogluconate dehydrogenase: gnd (GXN75_08980). Alternatively: 6-Phospho-D-gluconate + NAD+ <=> D-Ribulose 5-phosphate + CO2 + NADH + H+ (R10221, EC 1.1.1.343). Catalysed by 6-phosphogluconate dehydrogenase: gnd.
Step 4: D-Ribulose 5-phosphate <=> D-Xylulose 5-phosphate. Reaction R01529 (GXN75_10705), as in step 4 of module M00007.
Step 5: From the product of step 3: D-Ribulose 5-phosphate <=> D-Ribose 5-phosphate. Reaction R01056 (rpiB), as in step 5 of module M00007.
Step 6: D-Ribose 5-phosphate + D-Xylulose 5-phosphate <=> Sedoheptulose 7-phosphate + D-Glyceraldehyde 3-phosphate. Reaction R01641 (GXN75_10225, GXN75_10230, tkt), as in step 3 of module M00007.
Step 7: Sedoheptulose 7-phosphate + D-Glyceraldehyde 3-phosphate <=> D-Erythrose 4-phosphate + D-Fructose 6-phosphate. Reaction R08575 (fsa), as in step 2 of module M00007.
Step 8: D-Erythrose 4-phosphate + D-Xylulose 5-phosphate <=> D-Fructose 6-phosphate + D-Glyceraldehyde 3-phosphate. Reaction R01067 (GXN75_10225, GXN75_10230, tkt), as in step 1 of module M00007.
Step 9: D-Fructose 6-phosphate <=> alpha-D-Glucose 6-phosphate. alpha-D-Glucose 6-phosphate <=> D-Fructose 6-phosphate (R13199, EC 5.3.1.9). Catalysed by glucose-6-phosphate isomerase: GXN75_10885; glucose-6-phosphate isomerase, archaeal: GXN75_05850.
Step 10: alpha-D-Glucose 6-phosphate <=> beta-D-Glucose 6-phosphate (R02739, EC 5.3.1.9). Catalysed by glucose-6-phosphate isomerase: GXN75_10885; glucose-6-phosphate isomerase, archaeal: GXN75_05850.

Formaldehyde assimilation, ribulose monophosphate pathway (module M00345, partly present)
Step 1: D-Ribulose 5-phosphate + Formaldehyde <=> D-arabino-Hex-3-ulose 6-phosphate. Reaction R05338. No gene is listed for this step.
Step 2: D-arabino-Hex-3-ulose 6-phosphate <=> D-Fructose 6-phosphate. Reaction R05339. No gene is listed for this step.
Step 3: D-Fructose 6-phosphate => D-Fructose 1,6-bisphosphate. ATP + D-Fructose 6-phosphate <=> ADP + D-Fructose 1,6-bisphosphate (R00756, EC 2.7.1.11). Catalysed by 6-phosphofructokinase 1: pfkA (GXN75_06260).
Step 4: D-Fructose 1,6-bisphosphate <=> D-Glyceraldehyde 3-phosphate. D-Fructose 1,6-bisphosphate <=> Glycerone phosphate + D-Glyceraldehyde 3-phosphate (R01068, EC 4.1.2.13). Catalysed by fructose-bisphosphate aldolase, class II: fba (GXN75_16995).

Further reactions
  2-Dehydro-3-deoxy-6-phospho-D-gluconate <=> D-Glyceraldehyde 3-phosphate + Pyruvate (R05605, EC 4.1.2.14). Catalysed by 2-dehydro-3-deoxyphosphogluconate aldolase / (4S)-4-hydroxy-2-oxoglutarate aldolase: eda (GXN75_05855), eda (GXN75_10135); 2-dehydro-3-deoxy-phosphogluconate aldolase: GXN75_13100.
  D-Ribose 5-phosphate <=> 5-Phospho-alpha-D-ribose 1-diphosphate. ATP + D-Ribose 5-phosphate <=> AMP + 5-Phospho-alpha-D-ribose 1-diphosphate (R01049, EC 2.7.6.1). Catalysed by ribose-phosphate pyrophosphokinase: GXN75_00660.
  2-Dehydro-3-deoxy-D-gluconate => 2-Dehydro-3-deoxy-6-phospho-D-gluconate. ATP + 2-Dehydro-3-deoxy-D-gluconate <=> ADP + 2-Dehydro-3-deoxy-6-phospho-D-gluconate (R01541, EC 2.7.1.45). Catalysed by 2-dehydro-3-deoxygluconokinase: GXN75_10130.
  D-Fructose 1,6-bisphosphate => D-Fructose 6-phosphate. D-Fructose 1,6-bisphosphate + H2O <=> D-Fructose 6-phosphate + Orthophosphate (R00762, EC 3.1.3.11). Catalysed by fructose-1,6-bisphosphatase II: glpX (GXN75_16980).
  alpha-D-Glucose 6-phosphate <=> beta-D-Fructose 6-phosphate (R02740, EC 5.3.1.9). Catalysed by glucose-6-phosphate isomerase: GXN75_10885; glucose-6-phosphate isomerase, archaeal: GXN75_05850.
  D-Gluconic acid => 6-Phospho-D-gluconate. ATP + D-Gluconic acid <=> ADP + 6-Phospho-D-gluconate (R01737, EC 2.7.1.12). Catalysed by gluconokinase: gntK (GXN75_08970).
  D-Ribose <=> D-Ribose 5-phosphate. ATP + D-Ribose <=> ADP + D-Ribose 5-phosphate (R01051, EC 2.7.1.15). Catalysed by ribokinase: rbsK (GXN75_05230).
  alpha-D-Ribose 1-phosphate <=> D-Ribose 5-phosphate (R01057, EC 5.4.2.2, 5.4.2.7). Catalysed by phosphoglucomutase: GXN75_15750; phosphopentomutase: GXN75_04305, GXN75_08270.
  2-Deoxy-D-ribose 1-phosphate <=> 2-Deoxy-D-ribose 5-phosphate (R02749, EC 5.4.2.7). Catalysed by phosphopentomutase: GXN75_04305, GXN75_08270.
  2-Deoxy-D-ribose 5-phosphate <=> D-Glyceraldehyde 3-phosphate. 2-Deoxy-D-ribose 5-phosphate <=> D-Glyceraldehyde 3-phosphate + Acetaldehyde (R01066, EC 4.1.2.4). Catalysed by deoxyribose-phosphate aldolase: deoC (GXN75_12445).
  Deoxyribose <=> 2-Deoxy-D-ribose 5-phosphate. 2-Deoxy-D-ribose 5-phosphate + ADP <=> Deoxyribose + ATP (R02750, EC 2.7.1.15). Catalysed by ribokinase: rbsK.
  D-Glucosaminate-6-phosphate => 2-Dehydro-3-deoxy-6-phospho-D-gluconate. D-Glucosaminate-6-phosphate <=> 2-Dehydro-3-deoxy-6-phospho-D-gluconate + Ammonia (R10408, EC 4.3.1.29). Catalysed by D-glucosaminate-6-phosphate ammonia-lyase: GXN75_13095.

Modules complete in this genome
  PRPP biosynthesis, ribose-5P => PRPP (M00005)
  Pentose phosphate pathway, non-oxidative phase, fructose-6P => ribose-5P (M00007)
  Galacturonate degradation, bacteria, galacturonate => pyruvate + glyceraldehyde-3P (M00631)
